5-methoxycarbonylmethyl-2-thiouridine-tRNA biosynthesis in Ophiocordyceps australis

Class: tRNA modification. Proteins placed by automatic annotation (unreviewed entries).

Member: molybdopterin-synthase adenylyltransferase (EC 2.7.7.80); molybdopterin synthase sulfurtransferase (EC 2.8.1.11). Genes: uba4 (CDD81_789, A0A2C5XFV3)
  [molybdopterin-synthase sulfur-carrier protein]-C-terminal Gly-Gly + ATP + H(+) = [molybdopterin-synthase sulfur-carrier protein]-C-terminal Gly-Gly-AMP + diphosphate [RHEA:43616]
  [molybdopterin-synthase sulfur-carrier protein]-C-terminal Gly-Gly-AMP + S-sulfanyl-L-cysteinyl-[cysteine desulfurase] + AH2 = [molybdopterin-synthase sulfur-carrier protein]-C-terminal-Gly-aminoethanethioate + L-cysteinyl-[cysteine desulfurase] + A + AMP + 2 H(+) [RHEA:48612]
Member: tRNA carboxymethyluridine synthase (EC 2.3.1.311). Genes: CDD82_1468 (A0A2C5XNJ3), CDD81_6206 (A0A2C5Y0Y6)
  uridine(34) in tRNA + acetyl-CoA + S-adenosyl-L-methionine + H2O = 5-(carboxymethyl)uridine(34) in tRNA + 5'-deoxyadenosine + L-methionine + CoA + 2 H(+) [RHEA:61020]
Other members. Genes: NCS6 (CDD81_7034, A0A2C5XBV7), CDD82_6019 (A0A2C5XHA5), CDD81_6259 (A0A2C5XHS7), CDD81_3525 (A0A2C5XPP4), URM1 (CDD81_3524, A0A2C5XX08), CDD81_1113 (A0A2C5XZI1), CDD81_8018 (A0A2C5Y228), NCS2 (CDD81_812, A0A2C5Y254), CDD81_5056 (A0A2C5Y8W6), NCS6 (CDD82_6446, A0A2C5YUX1), CDD82_3186 (A0A2C5ZFD1), URM1 (CDD82_2701, A0A2C5ZH51), NCS2 (CDD82_2341, A0A2C5ZI86), CDD82_2700 (A0A2C5ZIK9), CDD82_4174 (A0A2C5ZSJ0), CDD82_5290 (A0A2C5ZT94)
